Sulfur metabolism - Pseudomonas silesiensis
KEGG pathway psil00920
Organism: Pseudomonas silesiensis (Prokaryotes > Bacteria > other Gammaproteobacteria > Pseudomonas)
Derived from the reference map by orthology, which does not show that the pathway is active here.
Class: Metabolism > Energy metabolism

[Assimilatory sulfate reduction, sulfate => H2S (module M00176, complete in this genome)]
1. Sulfate <=> Adenylyl sulfate. ATP + Sulfate <=> Diphosphate + Adenylyl sulfate (R00529, EC 2.7.7.4). Catalysed by bifunctional enzyme CysN/CysC: PMA3_24990; sulfate adenylyltransferase subunit 2: PMA3_11915, PMA3_24995.
2. Adenylyl sulfate => 3'-Phosphoadenylyl sulfate. ATP + Adenylyl sulfate <=> ADP + 3'-Phosphoadenylyl sulfate (R00509, EC 2.7.1.25). Catalysed by bifunctional enzyme CysN/CysC: PMA3_24990.
3. 3'-Phosphoadenylyl sulfate => Sulfite. Thioredoxin + 3'-Phosphoadenylyl sulfate <=> Thioredoxin disulfide + Sulfite + Adenosine 3',5'-bisphosphate (R02021, EC 1.8.4.8). Catalysed by phosphoadenosine phosphosulfate reductase: PMA3_20520.
4. Sulfite <=> Hydrogen sulfide. Hydrogen sulfide + 3 NADP+ + 3 H2O <=> Sulfite + 3 NADPH + 3 H+ (R00858, EC 1.8.1.2). Catalysed by sulfite reductase (NADPH) flavoprotein alpha-component: PMA3_13550, PMA3_25390; sulfite reductase (NADPH) hemoprotein beta-component: PMA3_12215.

[Cysteine biosynthesis, serine => cysteine (module M00021, complete in this genome)]
1. L-Serine => O-Acetyl-L-serine. L-Serine + Acetyl-CoA <=> O-Acetyl-L-serine + CoA (R00586, EC 2.3.1.30). Catalysed by serine O-acetyltransferase: PMA3_00730, PMA3_24260.
2. O-Acetyl-L-serine + Hydrogen sulfide => L-Cysteine. O-Acetyl-L-serine + Hydrogen sulfide <=> L-Cysteine + Acetate (R00897, EC 2.5.1.47). Catalysed by cysteine synthase: PMA3_05275, PMA3_22235.

[Dimethylsulfoniopropionate (DMSP) degradation, demethylation pathway, DMSP => methanethiol (module M00990, partly present)]
1. S,S-Dimethyl-beta-propiothetin => 3-(Methylthio)propanoate. Reaction R10333. No gene is listed for this step.
2. 3-(Methylthio)propanoate => 3-(Methylthio)propanoyl-CoA. ATP + 3-(Methylthio)propanoate + CoA <=> AMP + Diphosphate + 3-(Methylthio)propanoyl-CoA (R10820, EC 6.2.1.44). Catalysed by 3-(methylthio)propionyl---CoA ligase: PMA3_18465, PMA3_13955.
3. 3-(Methylthio)propanoyl-CoA => 3-(Methylthio)acryloyl-CoA. 3-(Methylthio)propanoyl-CoA + Acceptor <=> 3-(Methylthio)acryloyl-CoA + Reduced acceptor (R11130, EC 1.3.99.41). Catalysed by 3-(methylsulfanyl)propanoyl-CoA dehydrogenase: PMA3_14180, PMA3_27740, PMA3_10425, PMA3_27735, PMA3_27745, PMA3_13940.
4. 3-(Methylthio)acryloyl-CoA => Methanethiol + Acetaldehyde. Reaction R10936. No gene is listed for this step.

[Further reactions]
  Thiosulfate => Sulfate. Thiosulfate + 5 H2O + 8 Ferricytochrome c <=> 2 Sulfate + 8 Ferrocytochrome c + 10 H+ (R10151). Catalysed by sulfur-oxidizing protein SoxY: PMA3_15665.
  3'-Phosphoadenylyl sulfate => Adenylyl sulfate. 3'-Phosphoadenylyl sulfate + H2O <=> Adenylyl sulfate + Orthophosphate (R00508, EC 3.1.3.7). Catalysed by 3'(2'), 5'-bisphosphate nucleotidase: PMA3_11920, PMA3_00900.
  O-Succinyl-L-homoserine + Hydrogen sulfide => Succinate + L-Homocysteine. O-Succinyl-L-homoserine + Hydrogen sulfide <=> L-Homocysteine + Succinate (R01288, EC 2.5.1.48, 2.5.1.-). Catalysed by cystathionine gamma-synthase: PMA3_26380; O-succinylhomoserine sulfhydrylase: PMA3_09075.
  Thiosulfate => Sulfite. Thiosulfate + Cyanide ion <=> Sulfite + Thiocyanate (R01931, EC 2.8.1.1). Catalysed by thiosulfate/3-mercaptopyruvate sulfurtransferase: PMA3_01995, PMA3_28575; thiosulfate sulfurtransferase: PMA3_27565.
  L-Homoserine => O-Succinyl-L-homoserine. Succinyl-CoA + L-Homoserine <=> CoA + O-Succinyl-L-homoserine (R01777, EC 2.3.1.46). Catalysed by homoserine O-acetyltransferase/O-succinyltransferase: metX (PMA3_28465).
  Taurine => Sulfite. Taurine + 2-Oxoglutarate + Oxygen <=> Sulfite + Aminoacetaldehyde + Succinate + CO2 (R05320, EC 1.14.11.17). Catalysed by taurine dioxygenase: PMA3_00755.
  Alkanesulfonate => Sulfite. Alkanesulfonate + Reduced FMN + Oxygen <=> Aldehyde + FMN + Sulfite + H2O (R07210, EC 1.14.14.5). Catalysed by FMN reductase: PMA3_28915; alkanesulfonate monooxygenase: PMA3_28905.
  Methanesulfonic acid => Sulfite. Methanesulfonic acid + Reduced FMN + Oxygen <=> FMN + Sulfite + H2O + Formaldehyde (R10206, EC 1.14.14.34, 1.14.14.5). Catalysed by FMN reductase: PMA3_28915; alkanesulfonate monooxygenase: PMA3_28905.

[Other genes on the map]
  PMA3_21365: thiosulfate transporter subunit [K02048]
  PMA3_00570: ABC transporter permease [K23163]
  PMA3_00575: sulfate ABC transporter permease subunit CysT [K02046]
  PMA3_00580: sulfate ABC transporter permease subunit CysW [K02047]
  PMA3_00585: sulfate ABC transporter ATP-binding protein [K02045; EC 7.3.2.3]
  tauA (PMA3_00770): taurine ABC transporter substrate-binding protein [K15551]
  PMA3_00760: taurine ABC transporter permease [K15552]
  tauB (PMA3_00765): taurine transporter ATP-binding subunit [K10831; EC 7.6.2.7]
  PMA3_18780: nitrate ABC transporter substrate-binding protein [K15553]
  PMA3_28910: ABC transporter substrate-binding protein [K15553]
  PMA3_00390: nitrate ABC transporter substrate-binding protein [K15553]
  PMA3_12020: nitrate ABC transporter substrate-binding protein [K15553]
  PMA3_18770: taurine ABC transporter permease [K15554]
  PMA3_18775: sulfonate ABC transporter [K15554]
  ssuC (PMA3_28900): alkanesulfonate transporter permease subunit [K15554]
  PMA3_00400: ABC transporter permease [K15554]
  PMA3_12025: ABC transporter permease [K15554]
  PMA3_18765: sulfonate ABC transporter ATP-binding protein [K15555; EC 7.6.2.14]
  ssuB (PMA3_28895): aliphatic sulfonate ABC transporter ATP-binding protein [K15555; EC 7.6.2.14]
  PMA3_00395: sulfonate ABC transporter ATP-binding protein [K15555; EC 7.6.2.14]
  PMA3_12030: sulfonate ABC transporter ATP-binding protein [K15555; EC 7.6.2.14]

[Modules complete in this genome]
  Cysteine biosynthesis, serine => cysteine (M00021)
  Assimilatory sulfate reduction, sulfate => H2S (M00176)
